Complex: Predicted complex GGT5-SLC20A2
Organism: Homo sapiens
Complex Portal accession: CPX-17155

Components:
- GGT5 (Glutathione hydrolase 5 proenzyme, UniProt P36269)
- SLC20A2 (Sodium-dependent phosphate transporter 2, UniProt Q08357)

hu.MAP: huMAP3_00570.1
Evidence: machine learning method evidence used in automatic assertion (ECO:0008004)